Organism: Schrenkiella parvula
Source: MapMan bin assignment (PLAZA 5.0)

Subgroup 1 (8):
Sp1g35180, Sp4g13250, Sp4g25340, Sp4g29050, Sp4g24240, Sp1g05430, Sp3g15580, Sp5g01170

Subgroup 2 (1):
Sp4g11060

MapMan bin: Protein modification > phosphorylation > TKL protein kinase superfamily > RLCK-VIII receptor-like protein kinase families
Identifier: 18.4.1.38
Parent bin: Protein modification > phosphorylation > TKL protein kinase superfamily
Child terms with annotated genes: Protein modification > phosphorylation > TKL protein kinase superfamily > RLCK-VIII receptor-like protein kinase families > receptor-like protein kinase (RLCK-VIII) (8); Protein modification > phosphorylation > TKL protein kinase superfamily > RLCK-VIII receptor-like protein kinase families > receptor-like protein kinase (RLCK-VIII-sis) (1)
